One subsystem of EMBL GEMs Paraburkholderia phymatum STM815, a genome-scale metabolic model of Paraburkholderia phymatum STM815: 3 reactions and 5 genes.
The model file names no subsystems; reactions are grouped by the subsystem or pathway that their identifiers have in BiGG, VMH, KEGG or MetaCyc, so a group may be only a fragment of its pathway.

- ATP + CoA + Propionate (n-C3:0) -> AMP + Propanoyl-CoA + Diphosphate in the cytosol. Acetyl-CoA synthase (propionate) (EC 6.2.1.17), encoded by WP_012404378.1 or WP_012406190.1.
- ATP + Bicarbonate + Propanoyl-CoA -> ADP + H+ + (S)-Methylmalonyl-CoA + Phosphate in the cytosol. Propionyl-CoA carboxylase (EC 6.4.1.3), encoded by WP_012406793.1.
- CoA + NAD+ + (S)-Methylmalonate semialdehyde -> CO2 + NADH + Propanoyl-CoA in the cytosol. (S)-Methylmalonate semialdehyde:NAD+ oxidoreductase (CoA-propanoylating) (EC 1.2.1.27), encoded by WP_012404379.1 or WP_012404913.1.

Subsystem: Propanoate metabolism